A KEGG organism pathway
Organism: Mycobacterium lepraemurium (Prokaryotes > Bacteria > Actinomycetota > Mycobacterium)
Derived from the reference map by orthology, which does not show that the pathway is active here.

Reaction sequence 1:
(1) Octanoyl-[acp] => [Lipoyl-carrier protein E2]-N6-octanoyl-L-lysine. Octanoyl-[acp] + Lipoyl-carrier protein E2 <=> [Lipoyl-carrier protein E2]-N6-octanoyl-L-lysine + Acyl-carrier protein (R12427, EC 2.3.1.181). Catalysed by lipoyl(octanoyl) transferase: MLM_1961.
(2) [Lipoyl-carrier protein E2]-N6-octanoyl-L-lysine => Enzyme N6-(dihydrolipoyl)lysine. [Lipoyl-carrier protein E2]-N6-octanoyl-L-lysine + [Fe-S] cluster scaffold protein carrying a [4Fe-4S]2+ cluster + 2 S-Adenosyl-L-methionine + 2 Reduced [2Fe-2S] ferredoxin + 8 H+ <=> Enzyme N6-(dihydrolipoyl)lysine + [Fe-S] cluster scaffold protein + 2 Hydrogen sulfide + 4 Fe2+ + 2 L-Methionine + 2 5'-Deoxyadenosine + 2 Oxidized [2Fe-2S] ferredoxin (R12423, EC 2.8.1.8). Catalysed by lipoyl synthase: MLM_1960.
(3) From the substrate of step 1: Octanoyl-[acp] => [Glycine cleavage system H]-N6-octanoyl-L-lysine. Octanoyl-[acp] + Glycine cleavage system H <=> [Glycine cleavage system H]-N6-octanoyl-L-lysine + Acyl-carrier protein (R12428, EC 2.3.1.181). Catalysed by lipoyl(octanoyl) transferase: MLM_1961.
(4) [Glycine cleavage system H]-N6-octanoyl-L-lysine => Dihydrolipoylprotein. [Glycine cleavage system H]-N6-octanoyl-L-lysine + [Fe-S] cluster scaffold protein carrying a [4Fe-4S]2+ cluster + 2 S-Adenosyl-L-methionine + 2 Reduced [2Fe-2S] ferredoxin + 8 H+ <=> Dihydrolipoylprotein + [Fe-S] cluster scaffold protein + 2 Hydrogen sulfide + 4 Fe2+ + 2 L-Methionine + 2 5'-Deoxyadenosine + 2 Oxidized [2Fe-2S] ferredoxin (R12424, EC 2.8.1.8). Catalysed by lipoyl synthase: MLM_1960.

Reaction sequence 2 (genes listed for only part of it):
(1) Glycine + Lipoylprotein <=> [Protein]-S8-aminomethyldihydrolipoyllysine + CO2 (R03425, EC 1.4.4.2). Catalysed by glycine cleavage system P protein (glycine dehydrogenase): MLM_2321.
(2) [Protein]-S8-aminomethyldihydrolipoyllysine + Tetrahydrofolate <=> Dihydrolipoylprotein + 5,10-Methylenetetrahydrofolate + Ammonia (R04125, EC 2.1.2.10). Catalysed by glycine cleavage system T protein (aminomethyltransferase): MLM_1969.
(3) Dihydrolipoylprotein <=> Lipoylprotein. Reaction R03815. No gene is listed for this step.
(4) From the substrate of step 2: Glycine + Tetrahydrofolate => Ammonia + 5,10-Methylenetetrahydrofolate. Glycine + Tetrahydrofolate + NAD+ <=> 5,10-Methylenetetrahydrofolate + Ammonia + CO2 + NADH + H+ (R01221, EC 1.4.1.27). Catalysed by glycine cleavage system P protein (glycine dehydrogenase): MLM_2321; glycine cleavage system T protein (aminomethyltransferase): MLM_1969; glycine cleavage system H protein: MLM_2326.

Further reactions:
  Pyruvate + Thiamin diphosphate => 2-(alpha-Hydroxyethyl)thiamine diphosphate. Pyruvate + Thiamin diphosphate <=> 2-(alpha-Hydroxyethyl)thiamine diphosphate + CO2 (R00014, EC 1.2.4.1). Catalysed by pyruvate dehydrogenase E1 component: MLM_1925.
  2-(alpha-Hydroxyethyl)thiamine diphosphate + Enzyme N6-(lipoyl)lysine <=> [Dihydrolipoyllysine-residue acetyltransferase] S-acetyldihydrolipoyllysine + Thiamin diphosphate (R03270, EC 1.2.4.1). Catalysed by pyruvate dehydrogenase E1 component: MLM_1925.
  [Dihydrolipoyllysine-residue acetyltransferase] S-acetyldihydrolipoyllysine => Acetyl-CoA + Enzyme N6-(dihydrolipoyl)lysine. Acetyl-CoA + Enzyme N6-(dihydrolipoyl)lysine <=> CoA + [Dihydrolipoyllysine-residue acetyltransferase] S-acetyldihydrolipoyllysine (R02569, EC 2.3.1.12). Catalysed by pyruvate dehydrogenase E2 component (dihydrolipoyllysine-residue acetyltransferase): MLM_1963.
  Links Enzyme N6-(dihydrolipoyl)lysine + 2-Methylpropanoyl-CoA and [Dihydrolipoyllysine-residue (2-methylpropanoyl)transferase] S-(2-methylpropanoyl)dihydrolipoyllysine. 2-Methylpropanoyl-CoA + Enzyme N6-(dihydrolipoyl)lysine <=> CoA + [Dihydrolipoyllysine-residue (2-methylpropanoyl)transferase] S-(2-methylpropanoyl)dihydrolipoyllysine (R02662, EC 2.3.1.168). Catalysed by 2-oxoisovalerate dehydrogenase E2 component (dihydrolipoyl transacylase): MLM_2825A.
  Links Enzyme N6-(dihydrolipoyl)lysine + (S)-2-Methylbutanoyl-CoA and [Dihydrolipoyllysine-residue (2-methylpropanoyl)transferase] S-(2-methylbutanoyl)dihydrolipoyllysine. (S)-2-Methylbutanoyl-CoA + Enzyme N6-(dihydrolipoyl)lysine <=> CoA + [Dihydrolipoyllysine-residue (2-methylpropanoyl)transferase] S-(2-methylbutanoyl)dihydrolipoyllysine (R03174, EC 2.3.1.168). Catalysed by 2-oxoisovalerate dehydrogenase E2 component (dihydrolipoyl transacylase): MLM_2825A.
  Links Enzyme N6-(dihydrolipoyl)lysine + 3-Methylbutanoyl-CoA and [Dihydrolipoyllysine-residue (2-methylpropanoyl)transferase] S-(3-methylbutanoyl)dihydrolipoyllysine. 3-Methylbutanoyl-CoA + Enzyme N6-(dihydrolipoyl)lysine <=> CoA + [Dihydrolipoyllysine-residue (2-methylpropanoyl)transferase] S-(3-methylbutanoyl)dihydrolipoyllysine (R04097, EC 2.3.1.168). Catalysed by 2-oxoisovalerate dehydrogenase E2 component (dihydrolipoyl transacylase): MLM_2825A.
  2-Oxoglutarate + Thiamin diphosphate => 3-Carboxy-1-hydroxypropyl-ThPP. 2-Oxoglutarate + Thiamin diphosphate <=> 3-Carboxy-1-hydroxypropyl-ThPP + CO2 (R00621, EC 1.2.4.2). Catalysed by multifunctional 2-oxoglutarate metabolism enzyme: MLM_1310.
  3-Carboxy-1-hydroxypropyl-ThPP + Enzyme N6-(lipoyl)lysine <=> [Dihydrolipoyllysine-residue succinyltransferase] S-succinyldihydrolipoyllysine + Thiamin diphosphate (R03316, EC 1.2.4.2). Catalysed by multifunctional 2-oxoglutarate metabolism enzyme: MLM_1310.
  [Dihydrolipoyllysine-residue succinyltransferase] S-succinyldihydrolipoyllysine => Succinyl-CoA + Enzyme N6-(dihydrolipoyl)lysine. Succinyl-CoA + Enzyme N6-(dihydrolipoyl)lysine <=> CoA + [Dihydrolipoyllysine-residue succinyltransferase] S-succinyldihydrolipoyllysine (R02570, EC 2.3.1.61). Catalysed by multifunctional 2-oxoglutarate metabolism enzyme: MLM_1310.

Name of this pathway: Lipoic acid metabolism - Mycobacterium lepraemurium
KEGG pathway mlp00785
Class: Metabolism > Metabolism of cofactors and vitamins

Modules complete in this genome:
  Lipoic acid biosynthesis, plants and bacteria, octanoyl-ACP => dihydrolipoyl-E2/H (M00881)
